Organism: Trifolium pratense
Source: MapMan bin assignment (PLAZA 5.0)

Genes assigned to this bin (1):
- TPR.G39619

MapMan bin: Cellular respiration > oxidative phosphorylation > cytochrome c > CCM cytochrome c maturation system (system I) > CcmABC complex > component CcmC
Identifier: 2.4.4.2.1.3
Parent bin: Cellular respiration > oxidative phosphorylation > cytochrome c > CCM cytochrome c maturation system (system I) > CcmABC complex
